RNA biosynthesis > RNA polymerase II-dependent transcription > transcription co-activation > TAF module shared with SAGA/TFIId complexes > component TAF6
Aegilops tauschii, MapMan bin assignment (PLAZA 5.0)

Identifier: 15.3.4.1.2
Parent bin: RNA biosynthesis > RNA polymerase II-dependent transcription > transcription co-activation > TAF module shared with SAGA/TFIId complexes

Genes assigned to this bin (1):
- AET1Gv20012200
